Organism: Calamus simplicifolius
Source: MapMan bin assignment (PLAZA 5.0)

Pyridoxal kinase (2):
CALSI_Maker00008529, CALSI_Maker00037321

MapMan bin: Coenzyme metabolism > pyridoxalphosphate biosynthesis > salvage biosynthetic pathway
Identifier: 7.7.2
Parent bin: Coenzyme metabolism > pyridoxalphosphate biosynthesis
Child terms with annotated genes: Coenzyme metabolism > pyridoxalphosphate biosynthesis > salvage biosynthetic pathway > pyridoxal kinase (SNO1/SOS4) (2)
